# RNA processing > RNA surveillance > mRNA deadenylation-dependent decay > XRN4-exoribonuclease cofactor (LARP1)

Organism: Sorghum bicolor
Source: MapMan bin assignment (PLAZA 5.0)

Genes assigned to this bin (1):
- LOC8074507 (la-related protein 1A)

Identifier: 16.4.2.4
Parent bin: RNA processing > RNA surveillance > mRNA deadenylation-dependent decay
